Organism: Prevotella denticola CRIS 18C-A. Proteins placed by automatic annotation (unreviewed entries).

Sub-pathway: isopentenyl diphosphate from 1-deoxy-D-xylulose 5-phosphate
Step 1 of 6: 1-deoxy-D-xylulose-5-phosphate reductoisomerase (EC 1.1.1.267). Genes: dxr (HMPREF9303_1481, F0H3N6)
  2-C-methyl-D-erythritol 4-phosphate + NADP(+) = 1-deoxy-D-xylulose 5-phosphate + NADPH + H(+) [RHEA:13717]
Step 2 of 6: 2-C-methyl-D-erythritol 4-phosphate cytidylyltransferase (EC 2.7.7.60). Genes: ispD (HMPREF9303_2767, F0H9B5)
  2-C-methyl-D-erythritol 4-phosphate + CTP + H(+) = 4-CDP-2-C-methyl-D-erythritol + diphosphate [RHEA:13429]
Step 3 of 6: 4-(cytidine 5'-diphospho)-2-C-methyl-D-erythritol kinase (EC 2.7.1.148). Genes: ispE (HMPREF9303_1089, F0H9W9)
  4-CDP-2-C-methyl-D-erythritol + ATP = 4-CDP-2-C-methyl-D-erythritol 2-phosphate + ADP + H(+) [RHEA:18437]
Step 4 of 6: 2-C-methyl-D-erythritol 2,4-cyclodiphosphate synthase (EC 4.6.1.12). Genes: ispF (HMPREF9303_2739, F0H987)
  4-CDP-2-C-methyl-D-erythritol 2-phosphate = 2-C-methyl-D-erythritol 2,4-cyclic diphosphate + CMP [RHEA:23864]
Step 5 of 6: (E)-4-hydroxy-3-methylbut-2-enyl-diphosphate synthase (flavodoxin) (EC 1.17.7.3). Genes: ispG (HMPREF9303_2572, F0H8S2)
  (2E)-4-hydroxy-3-methylbut-2-enyl diphosphate + oxidized [flavodoxin] + H2O + 2 H(+) = 2-C-methyl-D-erythritol 2,4-cyclic diphosphate + reduced [flavodoxin] [RHEA:43604]
Step 6 of 6: 4-hydroxy-3-methylbut-2-enyl diphosphate reductase (EC 1.17.7.4). Genes: ispH (HMPREF9303_2465, F0H4Y2)
  isopentenyl diphosphate + 2 oxidized [2Fe-2S]-[ferredoxin] + H2O = (2E)-4-hydroxy-3-methylbut-2-enyl diphosphate + 2 reduced [2Fe-2S]-[ferredoxin] + 2 H(+) [RHEA:24488]
  dimethylallyl diphosphate + 2 oxidized [2Fe-2S]-[ferredoxin] + H2O = (2E)-4-hydroxy-3-methylbut-2-enyl diphosphate + 2 reduced [2Fe-2S]-[ferredoxin] + 2 H(+) [RHEA:24825]

Pathway: isopentenyl diphosphate biosynthesis via DXP pathway (isoprenoid biosynthesis) in Prevotella denticola CRIS 18C-A.
